histidine biosynthesis

Organism: Listeria monocytogenes 10403S
Source: 10403s_RastCyc 1.0.2.1
This pathway was predicted computationally in this organism.

Steps:
1. ATP + 5-phospho-α-D-ribose 1-diphosphate => phosphoribosyl-ATP + diphosphate (EC 2.4.2.17; ATPPHOSPHORIBOSYLTRANS-RXN)
   enzyme: ATP phosphoribosyltransferase catalytic subunit (EC 2.4.2.17), encoded by LMRG_00250
   enzyme: ATP phosphoribosyltransferase regulatory subunit (EC 2.4.2.17), encoded by LMRG_00251
2. phosphoribosyl-ATP + H2O => 1-(5-phospho-D-ribosyl)-AMP + diphosphate + H+ (EC 3.6.1.31; HISTPRATPHYD-RXN)
   enzyme: Phosphoribosyl-ATP pyrophosphatase (EC 3.6.1.31), encoded by LMRG_00243
3. 1-(5-phospho-D-ribosyl)-AMP + H2O => 1-(5-phosphoribosyl)-5-[(5-phosphoribosylamino)methylideneamino]imidazole-4-carboxamide (EC 3.5.4.19; HISTCYCLOHYD-RXN)
   enzyme: Phosphoribosyl-AMP cyclohydrolase (EC 3.5.4.19), encoded by LMRG_00244
4. 1-(5-phosphoribosyl)-5-[(5-phosphoribosylamino)methylideneamino]imidazole-4-carboxamide => phosphoribulosylformimino-AICAR-P (EC 5.3.1.16; PRIBFAICARPISOM-RXN)
   enzyme: Phosphoribosylformimino-5-aminoimidazole carboxamide ribotide isomerase (EC 5.3.1.16), encoded by LMRG_00246
5. phosphoribulosylformimino-AICAR-P + L-glutamine => H+ + L-glutamate + D-erythro-imidazole-glycerol-phosphate + aminoimidazole carboxamide ribonucleotide (EC 2.4.2; GLUTAMIDOTRANS-RXN)
   enzyme: Imidazole glycerol phosphate synthase cyclase subunit, encoded by LMRG_00245
   enzyme: imidazole glycerol phosphate synthase, encoded by LMRG_00247
6. D-erythro-imidazole-glycerol-phosphate => imidazole acetol-phosphate + H2O (EC 4.2.1.19; IMIDPHOSDEHYD-RXN)
   enzyme: Imidazoleglycerol-phosphate dehydratase (EC 4.2.1.19), encoded by LMRG_00248
7. imidazole acetol-phosphate + L-glutamate => L-histidinol-phosphate + 2-oxoglutarate (EC 2.6.1.9; HISTAMINOTRANS-RXN)
   enzyme: FIG001532: Biosynthetic Aromatic amino acid aminotransferase beta (EC 2.6.1.57) @ Histidinol-phosphate aminotransferase (EC 2.6.1.9), encoded by LMRG_01072
8. L-histidinol-phosphate + H2O => histidinol + phosphate (EC 3.1.3.15; HISTIDPHOS-RXN)
   enzyme: Histidinol-phosphatase (EC 3.1.3.15), encoded by LMRG_00252
9. histidinol + NAD+ => H+ + histidinal + NADH (EC 1.1.1.23; HISTOLDEHYD-RXN)
   enzyme: Histidinol dehydrogenase (EC 1.1.1.23), encoded by LMRG_00249
10. histidinal + NAD+ + H2O => 2 H+ + L-histidine + NADH (EC 1.1.1.23; HISTALDEHYD-RXN)
   enzyme: Histidinol dehydrogenase (EC 1.1.1.23), encoded by LMRG_00249

Genes (11): LMRG_00250, LMRG_00251, LMRG_00243, LMRG_00244, LMRG_00246, LMRG_00245, LMRG_00247, LMRG_00248, LMRG_01072, LMRG_00252, LMRG_00249

Identifier: HISTSYN-PWY
Pathway class: L-histidine Biosynthesis
Linked pathways: 5-phospho-α-D-ribose 1-diphosphate -> PRPP Biosynthesis
Evidence: computational
